# Fbxo28
Organism: Mus musculus (translated from human by orthology)
Identifier: Q8BIG4
Protein name: F-box only protein 28

Regulation collected from pathway and interaction resources:
- Binding partners, no direction known: Cavin1 [HINT, HuRI, IntAct; PMID 33961781, 32296183]; Homer3 [HINT, HuRI, IntAct; PMID 33961781, 32296183]; Plekhf2 [HuRI, IntAct; PMID 25416956, 32296183]; Pmf1 [HuRI, IntAct; PMID 32296183]; Psmc3 [HINT, HuRI, IntAct; PMID 33961781, 32296183]; Sdcbp2 [HuRI, IntAct; PMID 25416956, 32296183]; Skp1 [HINT, HuRI, IntAct; PMID 20596027, 22632967, 33961781, 25416956, 32296183, 32814053]; Stx1b [HINT, HuRI, IntAct; PMID 38225382, 32296183]; Traf2 [HINT, HPRD, HuRI, IntAct, SPIKE; PMID 33961781, 16189514, 32296183, 16713569]; Traf5 [HINT, HuRI, IntAct; PMID 33961781, 32296183]